BnaC09g27080D targets
Brassica napus, PlantRegMap

Method: promoter motif matches that lie in conserved elements or pass the FunTFBS conservation filter

Targets with a functional binding site (FunTFBS) (59):
BnaC03g44820D, BnaC09g44090D, BnaC04g35890D, BnaC04g52740D, BnaA10g20280D, BnaC04g24800D, BnaA01g16780D, BnaC07g49630D, BnaC02g17810D, BnaC09g50780D, BnaA05g02860D, BnaC05g40940D, BnaA05g31890D, BnaC06g39510D, BnaC02g04440D, BnaC06g03220D, BnaC09g42460D, BnaA03g46570D, BnaC06g11230D, BnaC08g29790D, BnaA09g50720D, BnaC03g32780D, BNAA09G12720D, BnaA08g15900D, BnaC08g03040D,
BnaA10g02050D, BnaA09g50250D, BnaC08g29820D, BnaA08g02820D, BnaCnng57010D, BnaC07g01990D, BnaCnng02540D, BnaA10g18740D, BnaA07g37990D, BnaC05g48490D, BnaA07g01400D, BnaC01g20540D, BnaC01g20530D, BnaA06g04550D, BnaA10g25160D, BnaC05g35640D, BnaA08g01000D, BnaC05g20550D, BnaC04g15310D, BnaCnng02930D, BnaCnng08820D, BnaC04g16660D, BnaC01g18720D, BnaC03g05710D, BnaA09g50730D,
BnaA03g10760D, BnaA03g37510D, BnaA02g01350D, BnaC07g38860D, BnaC08g08450D, BnaC05g01980D, BnaA03g01550D, BnaA03g04120D, BnaC09g05830D
